L-homocysteine biosynthesis in Aminobacterium colombiense DSM 12261

Class: Amino-acid biosynthesis. Proteins placed by automatic annotation (unreviewed entries).

Sub-pathway: L-homocysteine from S-adenosyl-L-homocysteine
Step 1 of 1: adenosylhomocysteinase (EC 3.13.2.1). Genes: Amico_1031 (D5EF23)
  S-adenosyl-L-homocysteine + H2O = L-homocysteine + adenosine [RHEA:21708]
